Organism: Acinonyx jubatus. Proteins placed by automatic annotation (unreviewed entries).

Member: cholesterol monooxygenase (side-chain-cleaving) (EC 1.14.15.6). Genes: LOC106979451 (A0A6J0A0B9)
  6 reduced [adrenodoxin] + cholesterol + 3 O2 + 6 H(+) = 4-methylpentanal + pregnenolone + 6 oxidized [adrenodoxin] + 4 H2O [RHEA:35739]
  2 reduced [adrenodoxin] + cholesterol + O2 + 2 H(+) = (22R)-hydroxycholesterol + 2 oxidized [adrenodoxin] + H2O [RHEA:34335]
  (20R,22R)-20,22-dihydroxycholesterol + 2 reduced [adrenodoxin] + O2 + 2 H(+) = 4-methylpentanal + pregnenolone + 2 oxidized [adrenodoxin] + 2 H2O [RHEA:34343]
Member: cholesterol monooxygenase (side-chain-cleaving) (EC 1.14.15.6). Genes: LOC106979451 (A0A6J2A564)
  6 reduced [adrenodoxin] + cholesterol + 3 O2 + 6 H(+) = 4-methylpentanal + pregnenolone + 6 oxidized [adrenodoxin] + 4 H2O [RHEA:35739]
  (20R,22R)-20,22-dihydroxycholesterol + 2 reduced [adrenodoxin] + O2 + 2 H(+) = 4-methylpentanal + pregnenolone + 2 oxidized [adrenodoxin] + 2 H2O [RHEA:34343]
  2 reduced [adrenodoxin] + cholesterol + O2 + 2 H(+) = (22R)-hydroxycholesterol + 2 oxidized [adrenodoxin] + H2O [RHEA:34335]

Pathway: C21-steroid hormone metabolism (lipid metabolism) in Acinonyx jubatus.
